Organism: Salvia bowleyana
Source: MapMan bin assignment (PLAZA 5.0)

Genes assigned to this bin (1):
- SalBow1G5335

MapMan bin: Multi-process regulation > G-protein-dependent signalling > G-protein coupled receptor (GPCR)
Identifier: 27.9.1
Parent bin: Multi-process regulation > G-protein-dependent signalling
